Organism: Nothobranchius furzeri. Proteins placed by automatic annotation (unreviewed entries).

Member: glucosylceramidase (EC 3.2.1.45); galactosylceramidase (EC 3.2.1.46). Genes: GBA1 (A0A8C6PNW4)
  a beta-D-glucosyl-(1<->1')-N-acylsphing-4-enine + H2O = an N-acylsphing-4-enine + D-glucose [RHEA:13269]
  a beta-D-galactosyl-(1<->1')-N-acylsphing-4-enine + H2O = D-galactose + an N-acylsphing-4-enine [RHEA:14297]
  1-(beta-D-galactosyl)-N-dodecanoylsphing-4-enine + cholesterol = cholesteryl 3-beta-D-galactoside + N-dodecanoylsphing-4-enine [RHEA:70255]
  beta-D-glucosyl-N-(9Z-octadecenoyl)-sphing-4E-enine + cholesterol = N-(9Z-octadecenoyl)-sphing-4-enine + cholesteryl 3-beta-D-glucoside [RHEA:58324]
  a beta-D-galactosyl-(1<->1')-N-acylsphing-4-enine + cholesterol = cholesteryl 3-beta-D-galactoside + an N-acylsphing-4-enine [RHEA:70235]
  a beta-D-glucosyl-(1<->1')-N-acylsphing-4-enine + cholesterol = cholesteryl 3-beta-D-glucoside + an N-acylsphing-4-enine [RHEA:58264]
  cholesteryl 3-beta-D-glucoside + H2O = cholesterol + D-glucose [RHEA:11956]
  beta-D-glucosyl-N-octanoylsphing-4E-enine + cholesterol = N-octanoylsphing-4-enine + cholesteryl 3-beta-D-glucoside [RHEA:70303]
  beta-D-glucosyl-(1<->1')-N-(15Z-tetracosenoyl)-sphing-4-enine + cholesterol = N-(15Z-tetracosenoyl)-sphing-4-enine + cholesteryl 3-beta-D-glucoside [RHEA:70315]
  a beta-D-xylosyl-(1<->1')-N-acylsphing-4-enine + cholesterol = cholesteryl 3-beta-D-xyloside + an N-acylsphing-4-enine [RHEA:70239]
  beta-D-glucosyl-N-dodecanoylsphing-4-enine + cholesterol = N-dodecanoylsphing-4-enine + cholesteryl 3-beta-D-glucoside [RHEA:70307]
  beta-D-glucosyl-(1<->1)-N-octadecanoylsphing-4-enine + cholesterol = cholesteryl 3-beta-D-glucoside + N-octadecanoylsphing-4-enine [RHEA:70311]
  beta-D-xylosyl-(1<->1')-N-(9Z-octadecenoyl)-sphing-4-enine + cholesterol = cholesteryl 3-beta-D-xyloside + N-(9Z-octadecenoyl)-sphing-4-enine [RHEA:70251]
Member: galactosylceramidase (EC 3.2.1.46); glucosylceramidase (EC 3.2.1.45). Genes: GBA1 (A0A8C6PQW7)
  a beta-D-galactosyl-(1<->1')-N-acylsphing-4-enine + H2O = D-galactose + an N-acylsphing-4-enine [RHEA:14297]
  cholesteryl 3-beta-D-glucoside + H2O = cholesterol + D-glucose [RHEA:11956]
  a beta-D-glucosyl-(1<->1')-N-acylsphing-4-enine + H2O = an N-acylsphing-4-enine + D-glucose [RHEA:13269]
  1-(beta-D-galactosyl)-N-dodecanoylsphing-4-enine + cholesterol = cholesteryl 3-beta-D-galactoside + N-dodecanoylsphing-4-enine [RHEA:70255]
  beta-D-glucosyl-N-(9Z-octadecenoyl)-sphing-4E-enine + cholesterol = N-(9Z-octadecenoyl)-sphing-4-enine + cholesteryl 3-beta-D-glucoside [RHEA:58324]
  a beta-D-glucosyl-(1<->1')-N-acylsphing-4-enine + cholesterol = cholesteryl 3-beta-D-glucoside + an N-acylsphing-4-enine [RHEA:58264]
  a beta-D-galactosyl-(1<->1')-N-acylsphing-4-enine + cholesterol = cholesteryl 3-beta-D-galactoside + an N-acylsphing-4-enine [RHEA:70235]
  a beta-D-xylosyl-(1<->1')-N-acylsphing-4-enine + cholesterol = cholesteryl 3-beta-D-xyloside + an N-acylsphing-4-enine [RHEA:70239]
  beta-D-glucosyl-N-dodecanoylsphing-4-enine + cholesterol = N-dodecanoylsphing-4-enine + cholesteryl 3-beta-D-glucoside [RHEA:70307]
  beta-D-glucosyl-(1<->1)-N-octadecanoylsphing-4-enine + cholesterol = cholesteryl 3-beta-D-glucoside + N-octadecanoylsphing-4-enine [RHEA:70311]
  beta-D-xylosyl-(1<->1')-N-(9Z-octadecenoyl)-sphing-4-enine + cholesterol = cholesteryl 3-beta-D-xyloside + N-(9Z-octadecenoyl)-sphing-4-enine [RHEA:70251]
  beta-D-glucosyl-N-octanoylsphing-4E-enine + cholesterol = N-octanoylsphing-4-enine + cholesteryl 3-beta-D-glucoside [RHEA:70303]
  beta-D-glucosyl-(1<->1')-N-(15Z-tetracosenoyl)-sphing-4-enine + cholesterol = N-(15Z-tetracosenoyl)-sphing-4-enine + cholesteryl 3-beta-D-glucoside [RHEA:70315]
Member. Genes: STAR (A0A8C6LZG1), star2 (A0A8C6MDL2)
  cholesterol(in) = cholesterol(out) [RHEA:39747]
Member: adrenodoxin-NADP(+) reductase (EC 1.18.1.6). Genes: FDXR (A0A8C6PNZ7)
  2 reduced [adrenodoxin] + NADP(+) + H(+) = 2 oxidized [adrenodoxin] + NADPH [RHEA:42312]
Member: glucosylceramidase (EC 3.2.1.45); galactosylceramidase (EC 3.2.1.46). Genes: GBA1 (A0A8C6PN89)
  a beta-D-glucosyl-(1<->1')-N-acylsphing-4-enine + cholesterol = cholesteryl 3-beta-D-glucoside + an N-acylsphing-4-enine [RHEA:58264]
  cholesteryl 3-beta-D-glucoside + H2O = cholesterol + D-glucose [RHEA:11956]
  a beta-D-glucosyl-(1<->1')-N-acylsphing-4-enine + H2O = an N-acylsphing-4-enine + D-glucose [RHEA:13269]
  1-(beta-D-galactosyl)-N-dodecanoylsphing-4-enine + cholesterol = cholesteryl 3-beta-D-galactoside + N-dodecanoylsphing-4-enine [RHEA:70255]
  beta-D-glucosyl-N-(9Z-octadecenoyl)-sphing-4E-enine + cholesterol = N-(9Z-octadecenoyl)-sphing-4-enine + cholesteryl 3-beta-D-glucoside [RHEA:58324]
  a beta-D-galactosyl-(1<->1')-N-acylsphing-4-enine + cholesterol = cholesteryl 3-beta-D-galactoside + an N-acylsphing-4-enine [RHEA:70235]
  a beta-D-galactosyl-(1<->1')-N-acylsphing-4-enine + H2O = D-galactose + an N-acylsphing-4-enine [RHEA:14297]
  a beta-D-xylosyl-(1<->1')-N-acylsphing-4-enine + cholesterol = cholesteryl 3-beta-D-xyloside + an N-acylsphing-4-enine [RHEA:70239]
  beta-D-glucosyl-N-dodecanoylsphing-4-enine + cholesterol = N-dodecanoylsphing-4-enine + cholesteryl 3-beta-D-glucoside [RHEA:70307]
  beta-D-glucosyl-N-octanoylsphing-4E-enine + cholesterol = N-octanoylsphing-4-enine + cholesteryl 3-beta-D-glucoside [RHEA:70303]
  beta-D-glucosyl-(1<->1')-N-(15Z-tetracosenoyl)-sphing-4-enine + cholesterol = N-(15Z-tetracosenoyl)-sphing-4-enine + cholesteryl 3-beta-D-glucoside [RHEA:70315]
  beta-D-xylosyl-(1<->1')-N-(9Z-octadecenoyl)-sphing-4-enine + cholesterol = cholesteryl 3-beta-D-xyloside + N-(9Z-octadecenoyl)-sphing-4-enine [RHEA:70251]
  beta-D-glucosyl-(1<->1)-N-octadecanoylsphing-4-enine + cholesterol = cholesteryl 3-beta-D-glucoside + N-octadecanoylsphing-4-enine [RHEA:70311]
Member: glucosylceramidase (EC 3.2.1.45); galactosylceramidase (EC 3.2.1.46). Genes: GBA1 (A0A8C6PRM8)
  a beta-D-glucosyl-(1<->1')-N-acylsphing-4-enine + cholesterol = cholesteryl 3-beta-D-glucoside + an N-acylsphing-4-enine [RHEA:58264]
  a beta-D-glucosyl-(1<->1')-N-acylsphing-4-enine + H2O = an N-acylsphing-4-enine + D-glucose [RHEA:13269]
  cholesteryl 3-beta-D-glucoside + H2O = cholesterol + D-glucose [RHEA:11956]
  1-(beta-D-galactosyl)-N-dodecanoylsphing-4-enine + cholesterol = cholesteryl 3-beta-D-galactoside + N-dodecanoylsphing-4-enine [RHEA:70255]
  beta-D-glucosyl-N-(9Z-octadecenoyl)-sphing-4E-enine + cholesterol = N-(9Z-octadecenoyl)-sphing-4-enine + cholesteryl 3-beta-D-glucoside [RHEA:58324]
  a beta-D-galactosyl-(1<->1')-N-acylsphing-4-enine + H2O = D-galactose + an N-acylsphing-4-enine [RHEA:14297]
  a beta-D-galactosyl-(1<->1')-N-acylsphing-4-enine + cholesterol = cholesteryl 3-beta-D-galactoside + an N-acylsphing-4-enine [RHEA:70235]
  beta-D-glucosyl-N-octanoylsphing-4E-enine + cholesterol = N-octanoylsphing-4-enine + cholesteryl 3-beta-D-glucoside [RHEA:70303]
  beta-D-glucosyl-(1<->1')-N-(15Z-tetracosenoyl)-sphing-4-enine + cholesterol = N-(15Z-tetracosenoyl)-sphing-4-enine + cholesteryl 3-beta-D-glucoside [RHEA:70315]
  a beta-D-xylosyl-(1<->1')-N-acylsphing-4-enine + cholesterol = cholesteryl 3-beta-D-xyloside + an N-acylsphing-4-enine [RHEA:70239]
  beta-D-glucosyl-N-dodecanoylsphing-4-enine + cholesterol = N-dodecanoylsphing-4-enine + cholesteryl 3-beta-D-glucoside [RHEA:70307]
  beta-D-glucosyl-(1<->1)-N-octadecanoylsphing-4-enine + cholesterol = cholesteryl 3-beta-D-glucoside + N-octadecanoylsphing-4-enine [RHEA:70311]
  beta-D-xylosyl-(1<->1')-N-(9Z-octadecenoyl)-sphing-4-enine + cholesterol = cholesteryl 3-beta-D-xyloside + N-(9Z-octadecenoyl)-sphing-4-enine [RHEA:70251]
Member: glucosylceramidase (EC 3.2.1.45); galactosylceramidase (EC 3.2.1.46). Genes: GBA1 (A0A8C6PRR3)
  a beta-D-glucosyl-(1<->1')-N-acylsphing-4-enine + cholesterol = cholesteryl 3-beta-D-glucoside + an N-acylsphing-4-enine [RHEA:58264]
  a beta-D-glucosyl-(1<->1')-N-acylsphing-4-enine + H2O = an N-acylsphing-4-enine + D-glucose [RHEA:13269]
  1-(beta-D-galactosyl)-N-dodecanoylsphing-4-enine + cholesterol = cholesteryl 3-beta-D-galactoside + N-dodecanoylsphing-4-enine [RHEA:70255]
  a beta-D-galactosyl-(1<->1')-N-acylsphing-4-enine + cholesterol = cholesteryl 3-beta-D-galactoside + an N-acylsphing-4-enine [RHEA:70235]
  cholesteryl 3-beta-D-glucoside + H2O = cholesterol + D-glucose [RHEA:11956]
  beta-D-glucosyl-N-(9Z-octadecenoyl)-sphing-4E-enine + cholesterol = N-(9Z-octadecenoyl)-sphing-4-enine + cholesteryl 3-beta-D-glucoside [RHEA:58324]
  a beta-D-galactosyl-(1<->1')-N-acylsphing-4-enine + H2O = D-galactose + an N-acylsphing-4-enine [RHEA:14297]
  beta-D-xylosyl-(1<->1')-N-(9Z-octadecenoyl)-sphing-4-enine + cholesterol = cholesteryl 3-beta-D-xyloside + N-(9Z-octadecenoyl)-sphing-4-enine [RHEA:70251]
  beta-D-glucosyl-(1<->1)-N-octadecanoylsphing-4-enine + cholesterol = cholesteryl 3-beta-D-glucoside + N-octadecanoylsphing-4-enine [RHEA:70311]
  beta-D-glucosyl-N-dodecanoylsphing-4-enine + cholesterol = N-dodecanoylsphing-4-enine + cholesteryl 3-beta-D-glucoside [RHEA:70307]
  beta-D-glucosyl-N-octanoylsphing-4E-enine + cholesterol = N-octanoylsphing-4-enine + cholesteryl 3-beta-D-glucoside [RHEA:70303]
  beta-D-glucosyl-(1<->1')-N-(15Z-tetracosenoyl)-sphing-4-enine + cholesterol = N-(15Z-tetracosenoyl)-sphing-4-enine + cholesteryl 3-beta-D-glucoside [RHEA:70315]
  a beta-D-xylosyl-(1<->1')-N-acylsphing-4-enine + cholesterol = cholesteryl 3-beta-D-xyloside + an N-acylsphing-4-enine [RHEA:70239]
Member: galactosylceramidase (EC 3.2.1.46); glucosylceramidase (EC 3.2.1.45). Genes: GBA1 (A0A8C6PNP4)
  beta-D-glucosyl-N-(9Z-octadecenoyl)-sphing-4E-enine + cholesterol = N-(9Z-octadecenoyl)-sphing-4-enine + cholesteryl 3-beta-D-glucoside [RHEA:58324]
  a beta-D-galactosyl-(1<->1')-N-acylsphing-4-enine + cholesterol = cholesteryl 3-beta-D-galactoside + an N-acylsphing-4-enine [RHEA:70235]
  1-(beta-D-galactosyl)-N-dodecanoylsphing-4-enine + cholesterol = cholesteryl 3-beta-D-galactoside + N-dodecanoylsphing-4-enine [RHEA:70255]
  cholesteryl 3-beta-D-glucoside + H2O = cholesterol + D-glucose [RHEA:11956]
  a beta-D-galactosyl-(1<->1')-N-acylsphing-4-enine + H2O = D-galactose + an N-acylsphing-4-enine [RHEA:14297]
  a beta-D-glucosyl-(1<->1')-N-acylsphing-4-enine + cholesterol = cholesteryl 3-beta-D-glucoside + an N-acylsphing-4-enine [RHEA:58264]
  a beta-D-glucosyl-(1<->1')-N-acylsphing-4-enine + H2O = an N-acylsphing-4-enine + D-glucose [RHEA:13269]
  beta-D-glucosyl-(1<->1)-N-octadecanoylsphing-4-enine + cholesterol = cholesteryl 3-beta-D-glucoside + N-octadecanoylsphing-4-enine [RHEA:70311]
  beta-D-xylosyl-(1<->1')-N-(9Z-octadecenoyl)-sphing-4-enine + cholesterol = cholesteryl 3-beta-D-xyloside + N-(9Z-octadecenoyl)-sphing-4-enine [RHEA:70251]
  a beta-D-xylosyl-(1<->1')-N-acylsphing-4-enine + cholesterol = cholesteryl 3-beta-D-xyloside + an N-acylsphing-4-enine [RHEA:70239]
  beta-D-glucosyl-N-dodecanoylsphing-4-enine + cholesterol = N-dodecanoylsphing-4-enine + cholesteryl 3-beta-D-glucoside [RHEA:70307]
  beta-D-glucosyl-N-octanoylsphing-4E-enine + cholesterol = N-octanoylsphing-4-enine + cholesteryl 3-beta-D-glucoside [RHEA:70303]
  beta-D-glucosyl-(1<->1')-N-(15Z-tetracosenoyl)-sphing-4-enine + cholesterol = N-(15Z-tetracosenoyl)-sphing-4-enine + cholesteryl 3-beta-D-glucoside [RHEA:70315]
Member: galactosylceramidase (EC 3.2.1.46); glucosylceramidase (EC 3.2.1.45). Genes: GBA1 (A0A8C6PNL2)
  1-(beta-D-galactosyl)-N-dodecanoylsphing-4-enine + cholesterol = cholesteryl 3-beta-D-galactoside + N-dodecanoylsphing-4-enine [RHEA:70255]
  beta-D-glucosyl-N-(9Z-octadecenoyl)-sphing-4E-enine + cholesterol = N-(9Z-octadecenoyl)-sphing-4-enine + cholesteryl 3-beta-D-glucoside [RHEA:58324]
  a beta-D-galactosyl-(1<->1')-N-acylsphing-4-enine + cholesterol = cholesteryl 3-beta-D-galactoside + an N-acylsphing-4-enine [RHEA:70235]
  a beta-D-glucosyl-(1<->1')-N-acylsphing-4-enine + cholesterol = cholesteryl 3-beta-D-glucoside + an N-acylsphing-4-enine [RHEA:58264]
  cholesteryl 3-beta-D-glucoside + H2O = cholesterol + D-glucose [RHEA:11956]
  a beta-D-galactosyl-(1<->1')-N-acylsphing-4-enine + H2O = D-galactose + an N-acylsphing-4-enine [RHEA:14297]
  a beta-D-glucosyl-(1<->1')-N-acylsphing-4-enine + H2O = an N-acylsphing-4-enine + D-glucose [RHEA:13269]
  a beta-D-xylosyl-(1<->1')-N-acylsphing-4-enine + cholesterol = cholesteryl 3-beta-D-xyloside + an N-acylsphing-4-enine [RHEA:70239]
  beta-D-xylosyl-(1<->1')-N-(9Z-octadecenoyl)-sphing-4-enine + cholesterol = cholesteryl 3-beta-D-xyloside + N-(9Z-octadecenoyl)-sphing-4-enine [RHEA:70251]
  beta-D-glucosyl-N-dodecanoylsphing-4-enine + cholesterol = N-dodecanoylsphing-4-enine + cholesteryl 3-beta-D-glucoside [RHEA:70307]
  beta-D-glucosyl-N-octanoylsphing-4E-enine + cholesterol = N-octanoylsphing-4-enine + cholesteryl 3-beta-D-glucoside [RHEA:70303]
  beta-D-glucosyl-(1<->1')-N-(15Z-tetracosenoyl)-sphing-4-enine + cholesterol = N-(15Z-tetracosenoyl)-sphing-4-enine + cholesteryl 3-beta-D-glucoside [RHEA:70315]
  beta-D-glucosyl-(1<->1)-N-octadecanoylsphing-4-enine + cholesterol = cholesteryl 3-beta-D-glucoside + N-octadecanoylsphing-4-enine [RHEA:70311]

Pathway: cholesterol metabolism (steroid metabolism) in Nothobranchius furzeri.
